Lipid IV(A) biosynthesis in Allobosea vaviloviae

Class: Glycolipid biosynthesis. Proteins placed by automatic annotation (unreviewed entries).

Sub-pathway: lipid IV(A) from (3R)-3-hydroxytetradecanoyl-[acyl-carrier-protein] and UDP-N-acetyl-alpha-D-glucosamine
Step 1 of 6: acyl-[acyl-carrier-protein]--UDP-N-acetylglucosamine O-acyltransferase (EC 2.3.1.129). Genes: lpxA (AE618_05190, A0A0N0MCJ9), lpxA (BHK69_20195, A0A1D7U525)
  a (3R)-hydroxyacyl-[ACP] + UDP-N-acetyl-alpha-D-glucosamine = a UDP-3-O-[(3R)-3-hydroxyacyl]-N-acetyl-alpha-D-glucosamine + holo-[ACP] [RHEA:67812]
Step 2 of 6: UDP-3-O-acyl-N-acetylglucosamine deacetylase (EC 3.5.1.108). Genes: lpxC (AE618_19375, A0A0N1FC49), lpxC (BHK69_25165, A0A1D7U7G0)
  a UDP-3-O-[(3R)-3-hydroxyacyl]-N-acetyl-alpha-D-glucosamine + H2O = a UDP-3-O-[(3R)-3-hydroxyacyl]-alpha-D-glucosamine + acetate [RHEA:67816]
Step 6 of 6: tetraacyldisaccharide 4'-kinase (EC 2.7.1.130). Genes: lpxK (AE618_01810, A0A0N1FKZ7), lpxK (BHK69_10835, A0A1D7U0J2)
  a lipid A disaccharide + ATP = a lipid IVA + ADP + H(+) [RHEA:67840]
